Naphthalene degradation - Candidatus Paraluminiphilus aquimaris
KEGG pathway paqm00626
Organism: Candidatus Paraluminiphilus aquimaris (Prokaryotes > Bacteria > other Gammaproteobacteria > Paraluminiphilus)
Projected from a reference pathway through KEGG orthologs, so not all of it need apply to this organism.
Class: Metabolism > Xenobiotics biodegradation and metabolism

Reactions
- 1-Hydroxymethylnaphthalene => 1-Naphthaldehyde. 1-Hydroxymethylnaphthalene + NAD+ <=> 1-Naphthaldehyde + NADH + H+ (R06917, EC 1.1.1.1). Catalysed by S-(hydroxymethyl)glutathione dehydrogenase / alcohol dehydrogenase: E0F26_05100.
- (2-Naphthyl)methanol => 2-Naphthaldehyde. (2-Naphthyl)methanol + NAD+ <=> 2-Naphthaldehyde + NADH + H+ (R06927, EC 1.1.1.1). Catalysed by S-(hydroxymethyl)glutathione dehydrogenase / alcohol dehydrogenase: E0F26_05100.
